Organism: Heliobacterium mobile. Proteins placed by automatic annotation (unreviewed entries).

Member: glucose-6-phosphate isomerase (EC 5.3.1.9). Genes: pgi (GJ688_15235, A0A6I3SMU4)
  alpha-D-glucose 6-phosphate = beta-D-fructose 6-phosphate [RHEA:11816]
Member: triose-phosphate isomerase (EC 5.3.1.1). Genes: tpiA (GJ688_15170, Q0PIF8), tpiA (GJ688_14535, Q8GDR3)
  D-glyceraldehyde 3-phosphate = dihydroxyacetone phosphate [RHEA:18585]
Member: phosphoenolpyruvate carboxykinase (ATP) (EC 4.1.1.49). Genes: GJ688_03715 (A0A6I3SGY7)
  oxaloacetate + ATP = phosphoenolpyruvate + ADP + CO2 [RHEA:18617]
Member: L-serine ammonia-lyase (EC 4.3.1.17). Genes: sdaAB (GJ688_03370, A0A6I3SGQ9)
  L-serine = pyruvate + NH4(+) [RHEA:19169]

Pathway: gluconeogenesis (carbohydrate biosynthesis) in Heliobacterium mobile.
